L-glutamate biosynthesis via GLT pathway in Cyphellophora attinorum

Class: Amino-acid biosynthesis. Proteins placed by automatic annotation (unreviewed entries).

Sub-pathway: L-glutamate from 2-oxoglutarate and L-glutamine (NAD(+) route)
Step 1 of 1: glutamate synthase (NADH) (EC 1.4.1.14). Genes: AB675_2936 (A0A0N1H4R8)
  2 L-glutamate + NAD(+) = L-glutamine + 2-oxoglutarate + NADH + H(+) [RHEA:13753]
